Gut microbiome atlas model msp_0018: Aminobenzoate degradation
Organism: Eisenbergiella massiliensis (metagenomic species pangenome msp_0018)
6 reactions.
The model file names no subsystems; reactions are grouped by the subsystem or pathway that their identifiers have in BiGG, VMH, KEGG or MetaCyc, so a group may be only a fragment of its pathway.

reaction | equation | compartment | EC | gene rule | PMID
Benzoyl phosphate phosphohydrolase | H2O + Benzoyl phosphate → Phosphate + 2 H+ + Benzoate | cytosol | 3.6.1.7 | - | -
Nitrile aminohydrolase | 2 H2O + Cyanobenzene ⇌ NH3 + Benzoate | cytosol | 3.5.5.1 | - | -
4-Nitrophenyl phosphate phosphohydrolase | H2O + 4-Nitrophenyl phosphate → Phosphate + H+ + PNP | cytosol | 3.1.3.1, 3.1.3.2, 3.1.3.41 | - | -
NADPH:p-benzoquinone oxidoreductase | NADPH + H+ + Chinone → NADP + Quinol | cytosol | 1.6.5.6, 1.6.5.2 | - | -
Acylamide aminohydrolase | H2O + Benzamide → NH3 + Benzoate | cytosol | 3.5.1.4 | - | -
3-hydroxy-5-oxohexanoyl-CoA:acetate CoA-transferase | Acetyl-CoA + 3-Hydroxy-5-oxohexanoate ⇌ Acetate + 3-Hydroxy-5-oxohexanoyl-CoA | cytosol | 2.8.3.8 | - | -